Organism: Thelazia callipaeda. Proteins placed by automatic annotation (unreviewed entries).

Member: tetrahydrofolate synthase (EC 6.3.2.17). Genes: TCLT_LOCUS1302 (A0A0N5CMC5)
  (6S)-5,6,7,8-tetrahydrofolyl-(gamma-L-Glu)(n) + L-glutamate + ATP = (6S)-5,6,7,8-tetrahydrofolyl-(gamma-L-Glu)(n+1) + ADP + phosphate + H(+) [RHEA:10580]

Pathway: tetrahydrofolylpolyglutamate biosynthesis (cofactor biosynthesis) in Thelazia callipaeda.
